A KEGG organism pathway
Organism: Polynucleobacter antarcticus (Prokaryotes > Bacteria > Betaproteobacteria > Polynucleobacter)
Genes are placed on KEGG's reference pathway by orthology. The organism may not use every step.
Only part of this genome's gene assignments is listed here.

## Reactions
* 1D-myo-Inositol 3-phosphate => myo-Inositol. 1D-myo-Inositol 3-phosphate + H2O <=> myo-Inositol + Orthophosphate (R01187, EC 3.1.3.25). Catalysed by myo-inositol-1(or 4)-monophosphatase: DCO16_06395.
* Inositol 1-phosphate => myo-Inositol. Inositol 1-phosphate + H2O <=> myo-Inositol + Orthophosphate (R01185, EC 3.1.3.25). Catalysed by myo-inositol-1(or 4)-monophosphatase: DCO16_06395.
* 3-Oxopropanoate => Acetyl-CoA. 3-Oxopropanoate + CoA + NAD+ <=> Acetyl-CoA + CO2 + NADH + H+ (R00705, EC 1.2.1.18, 1.2.1.27). Catalysed by malonate-semialdehyde dehydrogenase (acetylating) / methylmalonate-semialdehyde dehydrogenase: mmsA (DCO16_04295).
* 3-Oxopropanoate => Acetyl-CoA. 3-Oxopropanoate + CoA + NADP+ <=> Acetyl-CoA + CO2 + NADPH + H+ (R00706, EC 1.2.1.18). Catalysed by malonate-semialdehyde dehydrogenase (acetylating) / methylmalonate-semialdehyde dehydrogenase: mmsA.
* Glycerone phosphate => D-Glyceraldehyde 3-phosphate. D-Glyceraldehyde 3-phosphate <=> Glycerone phosphate (R01015, EC 5.3.1.1). Catalysed by triosephosphate isomerase (TIM): DCO16_04180.
* myo-Inositol 4-phosphate => myo-Inositol. myo-Inositol 4-phosphate + H2O <=> myo-Inositol + Orthophosphate (R01186, EC 3.1.3.25). Catalysed by myo-inositol-1(or 4)-monophosphatase: DCO16_06395.

The pathway described above: Inositol phosphate metabolism - Polynucleobacter antarcticus
KEGG pathway pani00562
Class: Metabolism > Carbohydrate metabolism
